Pathway: Biotin metabolism - Alkalicoccobacillus gibsonii
KEGG pathway bgi00780
Organism: Alkalicoccobacillus gibsonii (Prokaryotes > Bacteria > Bacilli > Alkalicoccobacillus)
Projected from a reference pathway through KEGG orthologs, so not all of it need apply to this organism.
Class: Metabolism > Metabolism of cofactors and vitamins

Biotin biosynthesis, pimeloyl-ACP/CoA => biotin (module M00123, complete in this genome)
Step 1: Pimeloyl-[acyl-carrier protein] => 8-Amino-7-oxononanoate. Pimeloyl-[acyl-carrier protein] + L-Alanine <=> 8-Amino-7-oxononanoate + Acyl-carrier protein + CO2 (R10124, EC 2.3.1.47). Catalysed by 8-amino-7-oxononanoate synthase: BGM20_09060.
Step 2: New starting compound: Pimeloyl-CoA => 8-Amino-7-oxononanoate. Pimeloyl-CoA + L-Alanine <=> 8-Amino-7-oxononanoate + CoA + CO2 (R03210, EC 2.3.1.47). Catalysed by 8-amino-7-oxononanoate synthase: BGM20_09060.
Step 3: 8-Amino-7-oxononanoate => 7,8-Diaminononanoate. Reaction R03231. No gene is listed for this step.
  Alternative to step 3: 8-Amino-7-oxononanoate => 7,8-Diaminononanoate. L-Lysine + 8-Amino-7-oxononanoate <=> L-2-Aminoadipate 6-semialdehyde + 7,8-Diaminononanoate (R10699, EC 2.6.1.105). Catalysed by lysine---8-amino-7-oxononanoate aminotransferase: BGM20_09065.
Step 4: 7,8-Diaminononanoate => Dethiobiotin. ATP + 7,8-Diaminononanoate + CO2 <=> ADP + Orthophosphate + Dethiobiotin (R03182, EC 6.3.3.3). Catalysed by dethiobiotin synthetase: BGM20_09055.
Step 5: Dethiobiotin => Biotin. Dethiobiotin + Sulfur donor + 2 S-Adenosyl-L-methionine + 2 e- + 2 H+ <=> Biotin + 2 L-Methionine + 2 5'-Deoxyadenosine (R01078, EC 2.8.1.6). Catalysed by biotin synthase: BGM20_09050.

Pimeloyl-ACP biosynthesis, BioC-BioH pathway, malonyl-ACP => pimeloyl-ACP (module M00572, partly present)
Step 1: Malonyl-[acyl-carrier protein] => Malonyl-[acp] methyl ester. Reaction R09543. No gene is listed for this step.
Step 2: Malonyl-[acp] methyl ester => 3-Ketoglutaryl-[acp] methyl ester. Malonyl-[acp] methyl ester + Malonyl-[acyl-carrier protein] <=> 3-Ketoglutaryl-[acp] methyl ester + CO2 + Acyl-carrier protein (R10115, EC 2.3.1.179). Catalysed by 3-oxoacyl-[acyl-carrier-protein] synthase II: BGM20_20965.
Step 3: 3-Ketoglutaryl-[acp] methyl ester => 3-Hydroxyglutaryl-[acp] methyl ester. 3-Ketoglutaryl-[acp] methyl ester + NADPH + H+ <=> 3-Hydroxyglutaryl-[acp] methyl ester + NADP+ (R10116, EC 1.1.1.100). Catalysed by 3-oxoacyl-[acyl-carrier protein] reductase: BGM20_07270, BGM20_10930, BGM20_02345, BGM20_00255, fabG (BGM20_02830), BGM20_10570, fabG (BGM20_08670).
Step 4: 3-Hydroxyglutaryl-[acp] methyl ester => Enoylglutaryl-[acp] methyl ester. 3-Hydroxyglutaryl-[acp] methyl ester <=> Enoylglutaryl-[acp] methyl ester + H2O (R10117, EC 4.2.1.59). Catalysed by 3-hydroxyacyl-[acyl-carrier-protein] dehydratase: BGM20_12385, BGM20_17100.
Step 5: Enoylglutaryl-[acp] methyl ester => Glutaryl-[acp] methyl ester. Enoylglutaryl-[acp] methyl ester + NADPH + H+ <=> Glutaryl-[acp] methyl ester + NADP+ (R10118, EC 1.3.1.10). Catalysed by enoyl-[acyl-carrier protein] reductase I: BGM20_00085.
Step 6: Glutaryl-[acp] methyl ester => 3-Ketopimeloyl-[acp] methyl ester. Glutaryl-[acp] methyl ester + Malonyl-[acyl-carrier protein] <=> 3-Ketopimeloyl-[acp] methyl ester + CO2 + Acyl-carrier protein (R10119, EC 2.3.1.179). Catalysed by 3-oxoacyl-[acyl-carrier-protein] synthase II: BGM20_20965.
Step 7: 3-Ketopimeloyl-[acp] methyl ester => 3-Hydroxypimeloyl-[acp] methyl ester. 3-Ketopimeloyl-[acp] methyl ester + NADPH + H+ <=> 3-Hydroxypimeloyl-[acp] methyl ester + NADP+ (R10120, EC 1.1.1.100). Catalysed by 3-oxoacyl-[acyl-carrier protein] reductase: BGM20_07270, BGM20_10930, BGM20_02345, BGM20_00255, fabG, BGM20_10570.
Step 8: 3-Hydroxypimeloyl-[acp] methyl ester => Enoylpimeloyl-[acp] methyl ester. 3-Hydroxypimeloyl-[acp] methyl ester <=> Enoylpimeloyl-[acp] methyl ester + H2O (R10121, EC 4.2.1.59). Catalysed by 3-hydroxyacyl-[acyl-carrier-protein] dehydratase: BGM20_12385, BGM20_17100.
Step 9: Enoylpimeloyl-[acp] methyl ester => Pimeloyl-[acyl-carrier protein] methyl ester. Enoylpimeloyl-[acp] methyl ester + NADPH + H+ <=> Pimeloyl-[acyl-carrier protein] methyl ester + NADP+ (R10122, EC 1.3.1.10). Catalysed by enoyl-[acyl-carrier protein] reductase I: BGM20_00085.
Step 10: Pimeloyl-[acyl-carrier protein] methyl ester => Pimeloyl-[acyl-carrier protein]. Reaction R09725. No gene is listed for this step.

Further reactions
  Pimelate => Pimeloyl-CoA. ATP + Pimelate + CoA <=> AMP + Diphosphate + Pimeloyl-CoA (R03209, EC 6.2.1.14). Catalysed by 6-carboxyhexanoate--CoA ligase: BGM20_09070.
  Long-chain acyl-[acyl-carrier protein] => Pimeloyl-[acyl-carrier protein]. Long-chain acyl-[acyl-carrier protein] + 2 Reduced flavodoxin + 3 Oxygen <=> Pimeloyl-[acyl-carrier protein] + n-Alkanal + 2 Oxidized flavodoxin + 3 H2O (R10123, EC 1.14.14.46). Catalysed by pimeloyl-[acyl-carrier protein] synthase: BGM20_09045.
  8-Amino-7-(carboxyamino)nonanoate => Dethiobiotin. 8-Amino-7-(carboxyamino)nonanoate + ATP <=> Dethiobiotin + ADP + Orthophosphate (R12934, EC 6.3.3.3). Catalysed by dethiobiotin synthetase: BGM20_09055.
  Biotin => Biotinyl-5'-AMP. ATP + Biotin <=> Diphosphate + Biotinyl-5'-AMP (R01074, EC 6.3.4.15). Catalysed by BirA family transcriptional regulator, biotin operon repressor / biotin---[acetyl-CoA-carboxylase] ligase: BGM20_04935.
  Biotinyl-5'-AMP => Holo-[carboxylase]. Biotinyl-5'-AMP + Apo-[carboxylase] <=> AMP + Holo-[carboxylase] (R05145, EC 6.3.4.15). Catalysed by BirA family transcriptional regulator, biotin operon repressor / biotin---[acetyl-CoA-carboxylase] ligase: BGM20_04935.

Modules complete in this genome
  Biotin biosynthesis, pimeloyl-ACP/CoA => biotin (M00123)
  Biotin biosynthesis, BioI pathway, long-chain-acyl-ACP => pimeloyl-ACP => biotin (M00573)
  Biotin biosynthesis, BioW pathway, pimelate => pimeloyl-CoA => biotin (M00577)
